Quorum sensing - Halocatena salina
KEGG pathway haad02024
Organism: Halocatena salina (Prokaryotes > Archaea > Methanobacteriota > Halocatena)
Derived from the reference map by orthology, which does not show that the pathway is active here.
Class: Cellular Processes > Cellular community - prokaryotes

Quorum sensing (QS) is a regulatory system that allows bacteria to share information about cell density and adjust gene expression accordingly. All QS bacteria produce and release chemical signal molecules called autoinducers (AIs) that increase in concentration as a function of cell density. The most commonly studied AIs belong to one of the following three categories: acylated homoserine lactones, also referred to as AI-1, used by Gram-negative bacteria; peptide signals, used by Gram-positive bacteria; and AI-2, used by both Gram-negative and Gram-positive bacteria. QS can be divided into at least 4 steps: production of AIs by the bacterial cell; release of AIs, either actively or passively, into the surrounding environment; recognition of AIs by specific receptors; and leading to changes in gene regulation once they exceed a threshold concentration. The processes controlled by QS include virulence, competence, conjugation, antibiotic production, motility, sporulation, and biofilm formation.

[Genes]
- pabB (MW046_10820): aminodeoxychorismate synthase, component I [K01657; EC 4.1.3.27]
- MW046_16115: anthranilate synthase component I family protein [K01657; EC 4.1.3.27]
- trpE (MW046_09350): anthranilate synthase component I [K01657; EC 4.1.3.27]
- MW046_10815: aminodeoxychorismate/anthranilate synthase component II [K01658; EC 4.1.3.27]
- MW046_16110: aminodeoxychorismate/anthranilate synthase component II [K01658; EC 4.1.3.27]
- MW046_09345: aminodeoxychorismate/anthranilate synthase component II [K01658; EC 4.1.3.27]
- MW046_08855: PhzF family phenazine biosynthesis protein [K06998; EC 5.3.3.17]
- MW046_00580: ABC transporter ATP-binding protein [K02052]
- MW046_17675: amino acid ABC transporter substrate-binding protein [K01999]
- MW046_14730: N-acyl homoserine lactonase family protein [K13075; EC 3.1.1.81]
- MW046_11190: long-chain fatty acid--CoA ligase [K01897; EC 6.2.1.3]
- MW046_13115: long-chain fatty acid--CoA ligase [K01897; EC 6.2.1.3]
- MW046_14665: AMP-binding protein [K01897; EC 6.2.1.3]
- MW046_14740: long-chain fatty acid--CoA ligase [K01897; EC 6.2.1.3]
- MW046_00100: acyl--CoA ligase [K01897; EC 6.2.1.3]
- MW046_02320: long-chain fatty acid--CoA ligase [K01897; EC 6.2.1.3]
- MW046_05220: acyl--CoA ligase [K01897; EC 6.2.1.3]
- MW046_13290: PKD domain-containing protein [K01218; EC 3.2.1.78]
- MW046_12205: ABC transporter substrate-binding protein [K02035]
- MW046_16935: ABC transporter substrate-binding protein [K02035]
- MW046_13245: ABC transporter substrate-binding protein [K02035]
- MW046_14355: ABC transporter substrate-binding protein [K02035]
- MW046_14815: ABC transporter substrate-binding protein [K02035]
- MW046_14920: ABC transporter substrate-binding protein [K02035]
- MW046_04035: ABC transporter substrate-binding protein [K02035]
- MW046_04420: ABC transporter substrate-binding protein [K02035]
- MW046_10450: ABC transporter substrate-binding protein [K02035]
- MW046_12200: ABC transporter permease [K02033]
- MW046_16940: ABC transporter permease [K02033]
- MW046_13140: ABC transporter permease [K02033]
- MW046_13240: ABC transporter permease [K02033]
- MW046_14820: ABC transporter permease [K02033]
- MW046_14935: ABC transporter permease [K02033]
- MW046_04030: ABC transporter permease [K02033]
- MW046_10275: ABC transporter permease [K02033]
- MW046_10455: ABC transporter permease [K02033]
- MW046_12195: ABC transporter permease [K02034]
- MW046_16945: ABC transporter permease [K02034]
- MW046_13135: ABC transporter permease [K02034]
- MW046_13235: ABC transporter permease [K02034]
- MW046_14825: ABC transporter permease [K02034]
- MW046_14930: ABC transporter permease [K02034]
- MW046_04025: ABC transporter permease [K02034]
- MW046_10270: ABC transporter permease [K02034]
- MW046_10460: ABC transporter permease [K02034]
- MW046_12190: ABC transporter ATP-binding protein [K02031, K02032]
- MW046_16950: ABC transporter ATP-binding protein [K02031]
- MW046_13130: ABC transporter ATP-binding protein [K02031]
- MW046_13230: ABC transporter ATP-binding protein [K02031]
- MW046_14360: ABC transporter ATP-binding protein [K02031]
- MW046_14830: ABC transporter ATP-binding protein [K02031]
- MW046_04020: ATP-binding cassette domain-containing protein [K02031]
- MW046_10265: ABC transporter ATP-binding protein [K02031, K02032]
- MW046_10445: ATP-binding cassette domain-containing protein [K02031, K02032]
- MW046_14925: ABC transporter ATP-binding protein [K02031, K02032]
- MW046_16955: ABC transporter ATP-binding protein [K02032]
- MW046_13125: ATP-binding cassette domain-containing protein [K02032]
- MW046_13225: ABC transporter ATP-binding protein [K02032]
- MW046_14365: ABC transporter ATP-binding protein [K02032]
- MW046_14835: ABC transporter ATP-binding protein [K02032]
- MW046_04015: ATP-binding cassette domain-containing protein [K02032]
- MW046_02445: S8 family peptidase [K14645; EC 3.4.21.-]
- MW046_02610: S8 family peptidase [K14645; EC 3.4.21.-]
- secY (MW046_11345): preprotein translocase subunit SecY [K03076]
- ftsY (MW046_09675): signal recognition particle-docking protein FtsY [K03110]
- MW046_01025: signal recognition particle protein Srp54 [K03106; EC 3.6.5.4]

[Compounds on the reference map, across all species]
Oxygen; Orthophosphate; Sulfate; Succinate semialdehyde; 4-Aminobutanoate; L-Noradrenaline; L-Adrenaline; L-Fucose; N-Butyryl-L-homoserine lactone; N-(3-Oxooctanoyl)homoserine lactone; N-Heptanoylhomoserine lactone; N-(3-Hydroxy-7-cis-tetradecenoyl)homoserine lactone; 2-Heptyl-3-hydroxy-quinolone; AI-2; 3',5'-Cyclic diGMP; CAI-1; N-Acyl-L-homoserine lactone; cis-11-Methyl-2-dodecenoic acid; 2-Heptyl-4(1H)-quinolone; N-(4-Coumaroyl)-L-homoserine lactone; (4S)-4-Hydroxy-5-phosphooxypentane-2,3-dione; N-(3-Hydroxybutanoyl)-L-homoserine lactone; N-Hexanoyl-L-homoserine lactone; N-(3-Oxohexanoyl)-L-homoserine lactone; N-Octanoyl-L-homoserine lactone; N-3-Hydroxyoctanoyl-L-homoserine lactone; N-3-Oxo-dodecanoyl-L-homoserine lactone; cis-2-Dodecenoic acid; AIP-1; CSP; CSP; Blp; SHP2; SHP3; cCF10; iCF10; cAD1; iAD1; ComX pheromone; PhrA pentapeptide; PhrC pentapeptide; PhrE pentapeptide; PhrF pentapeptide; PhrG pentapeptide; PhrH pentapeptide; PhrK pentapeptide; NprX peptide; PapR peptide; AIP-2; AIP-3; AIP-4; AgrD peptide; AgrD1 peptide; GBAP; R-THMF

[Related pathways]
- Phenazine biosynthesis
